Tasosartan Action Pathway (SMP0126013)

Organism: Homo sapiens
Category: Metabolite Pathway / Drug Action

Summary:
Tasosartan is a selective angiotensin II (AngII) receptor type 1 (AT1) inhibitor. It is used for the treatment of hypertension and heart failure. This drug causes the blockade of the renin-angiotensin-aldosterone system (RAAS) at the level of the AT1 receptor. Tasosartan is an antagonist of the AT1 receptors localize in the vascular muscles and the adrenal gland. This drug thus causes dilatation, reduced secretion of avsopressin (ADH), and reduced production and secretion of aldosterone.

Reactions among these elements:
1. Angiotensin I => Angiotensin II; enzyme: Angiotensin-converting enzyme (ACE), Chymase (CMA1), Cathepsin G (CTSG)

Proteins:
Type-1 angiotensin II receptor (AGTR1, P30556); Excitatory amino acid transporter 3 (SLC1A1, P43005); Cathepsin G (CTSG, P08311); Chymase (CMA1, P23946); Angiotensinogen (AGT, P01019); Renin (REN, P00797); Angiotensin-converting enzyme (ACE, P12821); Transporter

Genes in the diagram:
GRIN2A

Compounds and other labels in the diagram:
Activation; Aldosterone; Angiotensin I; Angiotensin II; Benazepril; Chloride ion; Hydrogen Ion; Inhibition; L-Glutamic acid; Liver; Sodium; Tasosartan; Vasopressin; Water; Zinc (II) ion

References:
PMID 29126136, PMID 12113820, PMID 11683476, PMID 1649623, PMID 10769174, PMID 10969042, PMID 3304423, PMID 2569462, PMID 15489334, PMID 6089875, PMID 2924688, PMID 1692023, PMID 6324167, PMID 3530608, PMID 6391881, PMID 11317217, PMID 23341099, PMID 21123949, PMID 1378723, PMID 1543512